Paludihabitans sp. MB14-C6
==========================

Carbohydrate-active enzymes of this genome, by CAZy family (locus or protein name [GenBank protein]).
Taxonomy ID: 3070656
Lineage: cellular organisms; Bacteria; Bacillati; Bacillota; Clostridia; Eubacteriales; Oscillospiraceae; Paludihabitans; unclassified Paludihabitans
Glycoside Hydrolases (GH) in 63 proteins; GlycosylTransferases (GT) in 20 proteins; Carbohydrate Esterases (CE) in 6 proteins; Carbohydrate-Binding Modules (CBM) in 10 proteins

GH1 (1): RBG61_05030 [WMJ24036.1]
GH2 (2): RBG61_00295 [WMJ23132.1]; RBG61_03240 [WMJ23696.1]
GH3 (4): RBG61_07900 [WMJ21923.1]; RBG61_08895 (NagZ) [WMJ22117.1]; RBG61_02260 [WMJ23516.1]; RBG61_13780 [WMJ23040.1]
GH4 (1): RBG61_09190 [WMJ22172.1]
GH9 (1): RBG61_07695 [WMJ21885.1]
GH13 (2): RBG61_05015 [WMJ24033.1]; RBG61_00785 [WMJ23223.1]
GH18 (5): RBG61_12285 (fragment) [WMJ22758.1]; RBG61_12115 [WMJ22728.1]; RBG61_05205 [WMJ24068.1]; RBG61_08125 [WMJ21965.1]; RBG61_11490 [WMJ22605.1]
GH18+CBM12+GH18 (1): RBG61_04635 [WMJ23960.1]
GH20 (5): RBG61_12630 [WMJ22825.1]; RBG61_07260 [WMJ21801.1]; RBG61_02270 [WMJ23518.1]; RBG61_07905 [WMJ21924.1]; RBG61_06845 [WMJ24379.1]
GH23 (1): RBG61_09735 [WMJ22268.1]
GH25 (2): RBG61_13590 [WMJ23002.1]; RBG61_13450 [WMJ22974.1]
GH25+CBM50 (1): RBG61_05135 [WMJ24055.1]
GH29 (4): RBG61_13605 [WMJ23005.1]; RBG61_12175 [WMJ22739.1]; RBG61_02440 [WMJ23551.1]; RBG61_10115 [WMJ22339.1]
GH31 (1): RBG61_00590 [WMJ23186.1]
GH36 (2): RBG61_03265 (fragment) [WMJ23701.1]; RBG61_05025 [WMJ24035.1]
GH38 (4): RBG61_05130 [WMJ24054.1]; RBG61_05180 [WMJ24063.1]; RBG61_10200 [WMJ22356.1]; RBG61_05250 [WMJ24077.1]
GH65 (1): RBG61_12185 [WMJ22741.1]
GH66 (1): RBG61_10975 [WMJ22506.1]
GH66+CBM35+CBM35+GH15 (1): RBG61_10985 [WMJ22508.1]
GH77 (1): RBG61_00810 (MalQ) [WMJ23228.1]
GH78 (2): RBG61_00535 [WMJ23177.1]; RBG61_00555 [WMJ23181.1]
GH85 (1): RBG61_09130 [WMJ22162.1]
GH85+CBM32 (3): RBG61_02245 [WMJ23513.1]; RBG61_09155 [WMJ22166.1]; RBG61_02240 [WMJ23512.1]
GH92 (1): RBG61_04930 [WMJ24017.1]
GH94 (1): RBG61_10785 [WMJ22468.1]
GH113 (1): RBG61_04675 [WMJ23968.1]
GH123 (1): RBG61_06705 [WMJ24351.1]
GH125 (1): RBG61_08730 [WMJ22084.1]
GH130 (1): RBG61_05260 [WMJ24079.1]
GH163 (1): RBG61_05195 [WMJ24066.1]
GH164 (1): RBG61_10525 [WMJ22419.1]
GH171 (1): RBG61_06870 [WMJ24384.1]
GH173 (1): RBG61_08720 [WMJ22082.1]
GH190 (1): RBG61_05050 [WMJ24040.1]
GHnc (1): RBG61_04145 [WMJ23865.1]
GT2 (3): RBG61_13940 [WMJ23072.1]; RBG61_05955 [WMJ24208.1]; RBG61_13960 [WMJ23076.1]
GT4 (8): RBG61_02725 (fragment) [WMJ23599.1]; RBG61_13240 [WMJ22938.1]; RBG61_11410 [WMJ22590.1]; RBG61_11405 [WMJ22589.1]; RBG61_13245 [WMJ22939.1]; RBG61_13215 [WMJ22933.1]; RBG61_13255 [WMJ22941.1]; RBG61_13950 [WMJ23074.1]
GT26 (1): RBG61_11640 [WMJ22634.1]
GT28 (2): RBG61_12750 [WMJ22846.1]; RBG61_03600 (MurG) [WMJ23760.1]
GT35 (1): RBG61_00805 [WMJ23227.1]
GT51 (2): RBG61_10995 [WMJ22510.1]; RBG61_11470 [WMJ22601.1]
GT84+GH189+GH94 (1): RBG61_00820 [WMJ23230.1]
GTnc (2): RBG61_09455 [WMJ22213.1]; RBG61_05095 (PseG) [WMJ24047.1]
CE4 (4): RBG61_10990 [WMJ22509.1]; RBG61_12580 (fragment) [WMJ22817.1]; RBG61_12745 [WMJ22845.1]; RBG61_05200 (fragment) [WMJ24067.1]
CE9 (2): RBG61_00985 (NagA) [WMJ23263.1]; RBG61_05605 (NagA) [WMJ24140.1]
CBM12+GH18 (1): RBG61_02235 [WMJ23511.1]
CBM32 (1): RBG61_12440 [WMJ22789.1]
CBM50 (2): RBG61_07675 [WMJ21881.1]; RBG61_01915 [WMJ23447.1]